Organism: Halalkalicoccus jeotgali B3, genome GCF_000196895.1 (Euryarchaeota); 34 of 67 orthologous groups of one pathway present.

- DusA, tRNA-dihydrouridine synthase (COG0042; EC 1.3.1.91): HACJB3_RS06760 (WP_008415080.1, 245 aa)
- MiaB, tRNA A37 methylthiotransferase MiaB (COG0621; EC 2.8.4.3): HACJB3_RS06275 (WP_008414924.1, 414 aa)
- TsaC, tRNA A37 threonylcarbamoyladenosine synthetase subunit TsaC/SUA5/YrdC (COG0009; EC 2.7.7.87): HACJB3_RS00425 (WP_008419077.1, 192 aa)
- TsaD, tRNA A37 threonylcarbamoyltransferase TsaD (COG0533; EC 2.3.1.234): HACJB3_RS04290 (WP_008414317.1, 521 aa)
- Bud32, tRNA A37 threonylcarbamoyltransferase component Bud32 (COG3642): HACJB3_RS04290 (WP_008414317.1, 521 aa)
- Pcc1, tRNA A37 threonylcarbamoyladenosine modification (KEOPS) complex,  Pcc1 subunit (COG2892): HACJB3_RS12445 (WP_008415869.1, 86 aa)
- Trm11, tRNA G10 N-methylase Trm11 (COG1041; EC 2.1.1.214): HACJB3_RS02075 (WP_008418449.1, 318 aa)
- QueC, 7-cyano-7-deazaguanine synthase (queuosine biosynthesis) (COG0603; EC 6.3.4.20): HACJB3_RS14515 (WP_008416478.1, 222 aa)
- QueD, 6-pyruvoyl-tetrahydropterin synthase (COG0720; EC 4.1.2.50): HACJB3_RS14525 (WP_008416482.1, 125 aa)
- QueE, 7-carboxy-7-deazaguanine synthase NrdG/QueE (COG0602; EC:4.3.99.3): HACJB3_RS14510 (WP_008416476.1, 251 aa)
- CCA1, tRNA nucleotidyltransferase (CCA-adding enzyme) (COG1746; EC 2.7.7.72): HACJB3_RS14250 (WP_008416408.1, 449 aa)
- Cgi121, tRNA threonylcarbamoyladenosine modification (KEOPS) complex,  Cgi121 subunit (COG1617): HACJB3_RS00760 (WP_008418967.1, 164 aa)
- Gcd14, tRNA A58 N-methylase Trm61 (COG2519; EC 2.1.1.220): HACJB3_RS13385 (WP_008416159.1, 237 aa), HACJB3_RS14725 (WP_008416539.1, 271 aa)
- Pus10, tRNA U54 and U55 pseudouridine synthase Pus10 (COG1258; EC 5.4.99.25): HACJB3_RS04460 (WP_008414373.1, 442 aa)
- SEN2, tRNA splicing endonuclease subunit SEN34 (COG1676; EC 4.6.1.16): HACJB3_RS00115 (WP_008419190.1, 342 aa)
- TadA, tRNA(Arg) A34 adenosine deaminase TadA (COG0590; EC 3.5.4.33): HACJB3_RS19410 (WP_238532935.1, 153 aa), HACJB3_RS20680 (WP_174264862.1, 152 aa)
- Tgt, Queuine/archaeosine tRNA-ribosyltransferase (COG0343; EC 2.4.2.29): HACJB3_RS04490 (WP_013199393.1, 485 aa)
- TiaS, tRNA(Ile2) C34 agmatinyltransferase TiaS (COG1571; EC 6.3.4.22): HACJB3_RS01455 (WP_008418664.1, 421 aa)
- TilS, tRNA(Ile)-lysidine synthase TilS/MesJ or tRNA-C32 2-thiocytidine synthase TtcA (COG0037; EC 6.3.4.19;EC 2.8.1.-): HACJB3_RS12315 (WP_008415826.1, 333 aa)
- TmcA, tRNA(Met) C34 N-acetyltransferase TmcA (COG1444; EC 2.3.1.193): HACJB3_RS08360 (WP_008417439.1, 740 aa)
- Trm4, tRNA-C34 or C48 C5-methylase Trm4/Trm9 (COG0144; EC:2.1.1.229;EC 2.1.1.-): HACJB3_RS12060 (WP_008415738.1, 302 aa)
- Trm5, tRNA-G37 N-methylase Trm5 (COG2520; EC 2.1.1.228): HACJB3_RS01285 (WP_013199330.1, 338 aa), HACJB3_RS08190 (WP_008417494.1, 329 aa)
- Trm7, tRNA-C32/G34 (ribose-2'-O)-methylase Trm7 (COG0293; EC 2.1.1.205): HACJB3_RS01975 (WP_008418480.1, 251 aa)
- TrmJ, tRNA-C32,U32 (ribose-2'-O)-methylase TrmJ or a related methyltransferase (COG0565; EC 2.1.1.200): HACJB3_RS07300 (WP_008415229.1, 238 aa)
- CmoM, tRNA-U34 5-carboxymethoxyuridine methylase CmoM (COG2227; EC:2.1.1.-): HACJB3_RS02990 (WP_008418102.1, 205 aa), HACJB3_RS04485 (WP_008414384.1, 183 aa)
- TrmN6, tRNA1(Val) A37 N6-methylase TrmN6 (COG4123; EC 2.1.1.223): HACJB3_RS14740 (WP_008416545.1, 272 aa)
- TrmR, tRNA 5-hydroxyU34 O-methylase TrmR/YrrM (COG4122; EC 2.1.1.-): HACJB3_RS09800 (WP_008417095.1, 225 aa), HACJB3_RS10115 (WP_008417008.1, 339 aa)
- TrmY, tRNA pseudouridine-54 N-methylase (COG1901; EC 2.1.1.257): HACJB3_RS04465 (WP_008414375.1, 198 aa)
- Trm1, tRNA-G26 N,N-dimethylase Trm1 (COG1867; EC 2.1.1.216): HACJB3_RS03535 (WP_008417908.1, 362 aa)
- TruA, tRNA-U38,U39,U40 pseudouridine synthase TruA (COG0101; EC 5.4.99.12): HACJB3_RS04370 (WP_008414339.1, 266 aa)
- TruB, tRNA-U55 pseudouridine synthase TruB (COG0130; EC 5.4.99.25): HACJB3_RS05525 (WP_008414705.1, 289 aa)
- TruD, tRNA(Glu) U13 pseudouridine synthase TruD (COG0585; EC 5.4.99.27): HACJB3_RS12485 (WP_008415887.1, 460 aa)
- Tyw1, Wyosine [tRNA(Phe)-imidazoG37] synthetase (COG0731; EC 4.1.3.44): HACJB3_RS01930 (WP_008418498.1, 322 aa)
- , Predicted subunit of tRNA(5-methylaminomethyl-2-thiouridylate) methyltransferase (COG2117): HACJB3_RS04100 (WP_008414262.1, 196 aa)
Not found in this genome: MiaA (COG0324), MiaE (COG4445), TsaB (COG1214), TsaE (COG0802), TcdA (COG1179), TrmB (COG0220), TrmD (COG0336), MnmA (COG0482), MnmC (COG4121), MnmE (COG0486), MnmG (COG0445), PcnB (COG0617), QueA (COG0809), QueFC (COG0780), QueG (COG1600), SelU (COG2603), SpoU (COG0566), Tan1 (COG1818), RluF (COG1187), Thg1 (COG4021), TmcAL (COG1323), Trl1 (COG5324), TrmA (COG2265), TrmFO (COG1206), Dcm (COG0270), CmoB (COG0500), TapT (COG1187), TrmK (COG2384), TrmL (COG0219), TrmO (COG1720), Trm10 (COG2419), Trm14 (COG0116), Tyw3 (COG1590)

Pathway or system: tRNA modification.
